Pathway: Naphthalene degradation - Cognaticolwellia beringensis
KEGG pathway cber00626
Organism: Cognaticolwellia beringensis (Prokaryotes > Bacteria > other Gammaproteobacteria > Cognaticolwellia)
Projected from a reference pathway through KEGG orthologs, so not all of it need apply to this organism.
Class: Metabolism > Xenobiotics biodegradation and metabolism

## Reactions
* 1-Hydroxymethylnaphthalene => 1-Naphthaldehyde. 1-Hydroxymethylnaphthalene + NAD+ <=> 1-Naphthaldehyde + NADH + H+ (R06917, EC 1.1.1.1). Catalysed by S-(hydroxymethyl)glutathione dehydrogenase / alcohol dehydrogenase: B5D82_18960.
* (2-Naphthyl)methanol => 2-Naphthaldehyde. (2-Naphthyl)methanol + NAD+ <=> 2-Naphthaldehyde + NADH + H+ (R06927, EC 1.1.1.1). Catalysed by S-(hydroxymethyl)glutathione dehydrogenase / alcohol dehydrogenase: B5D82_18960.
